Pathway: Folate biosynthesis - Xylocopilactobacillus apis
KEGG pathway xak00790
Organism: Xylocopilactobacillus apis (Prokaryotes > Bacteria > Bacilli > Xylocopilactobacillus)
The steps and any description are KEGG's general ones. This genome's genes are matched to them by orthology.
Class: Metabolism > Metabolism of cofactors and vitamins

Reactions
- Dihydrofolate <=> Tetrahydrofolate. Tetrahydrofolate + NAD+ <=> Dihydrofolate + NADH + H+ (R00936, EC 1.5.1.3). Catalysed by dihydrofolate reductase: dfrA (KIMC2_10960).
- Dihydrofolate <=> Tetrahydrofolate. Tetrahydrofolate + NADP+ <=> Dihydrofolate + NADPH + H+ (R00939, EC 1.5.1.3). Catalysed by dihydrofolate reductase: dfrA.
- Dihydrofolate <=> Folate. Dihydrofolate + NAD+ <=> Folate + NADH + H+ (R02235, EC 1.5.1.3). Catalysed by dihydrofolate reductase: dfrA.
- Folate => Tetrahydrofolate. Tetrahydrofolate + 2 NAD+ <=> Folate + 2 NADH + 2 H+ (R00937, EC 1.5.1.3). Catalysed by dihydrofolate reductase: dfrA.
- Folate => Tetrahydrofolate. Tetrahydrofolate + 2 NADP+ <=> Folate + 2 NADPH + 2 H+ (R00940, EC 1.5.1.3). Catalysed by dihydrofolate reductase: dfrA.
- Dihydrofolate <=> Folate. Dihydrofolate + NADP+ <=> Folate + NADPH + H+ (R02236, EC 1.5.1.3). Catalysed by dihydrofolate reductase: dfrA.
- 7,8-Dihydrobiopterin => Tetrahydrobiopterin. Tetrahydrobiopterin + NADP+ <=> 7,8-Dihydrobiopterin + NADPH + H+ (R11765, EC 1.5.1.3). Catalysed by dihydrofolate reductase: dfrA.
